Organism: Zea mays CML52
Source: MaizeGDB_E2P2_CML52 E2P2 pathway table (computationally predicted pathway/genome database)

Reactions in order:
1. 2 H+ + urea + H2O => 2 ammonium + CO2 (EC 3.5.1.5)
   enzyme: urease, encoded by Zm00019ab019710, Zm00019ab114710, Zm00019ab349540, Zm00019ab369490

Genes (4): Zm00019ab019710, Zm00019ab114710, Zm00019ab349540, Zm00019ab369490

Pathway name: urea degradation II

Identifier: PWY-5704
Pathway class: Urea Degradation
Evidence in the reference record: computational

Summary (from the reference record of this pathway):
Many organisms possess enzymes for the transformation of urea into ammonia and CO2. and urea carboxylase, respectively. urease catalyzes the ATP independent cleavage of the amide bonds of urea, forming ammonia and CO2 in a single step. Ureases have been described in plants, fungi, and bacteria, and have been extensively characterized. This enzyme is nickel dependent, and a number of accessory proteins are necessary for formation of the active enzyme [PMID 12896998, 17205208]. The enzyme is particularly important for the human pathogen Helicobacter pylori, which uses ammonia production by urease for raising the pH in its microenvironment, as well as for controlling the pH homeostasis within the cell [PMID 17464061]. In that organism, urease accounts for 10–15% of the total protein content of the cell [PMID 9155571]. The other route of urea conversion, catalyzed by urea carboxylase, has been reported for yeast, algae [PMID 5679987, 4556303, 6753831] and some bacteria [PMID 15090492]. It is described in urea degradation I.
